A KEGG organism pathway
Organism: Trichechus manatus latirostris (Florida manatee) (Eukaryotes > Animals > Mammals > other Eutheria)
Projected from a reference pathway through KEGG orthologs, so not all of it need apply to this organism.

Interactions and regulation (reference wiring, genes placed by orthology)
* Key: -> activation, -| inhibition, => induced expression, =| repressed expression, --- binding, -+- dissociation, ..> indirect effect, -/- lost interaction, ... state change.
* PTEN -/- Phosphatidylinositol-3,4,5-trisphosphate
* EGF -> EGFR
* EGFR -> PIK3CA group (PIK3CA, PIK3CB, PIK3CD, PIK3R2, PIK3R1, PIK3R3); GRB2
* GRB2 -> SOS2/SOS1
* SOS2/SOS1 -> HRAS/KRAS/NRAS
* HRAS/KRAS/NRAS -> BRAF/RAF1/ARAF
* BRAF/RAF1/ARAF -> MAP2K1/MAP2K2 (phosphorylation)
* MAP2K1/MAP2K2 -> MAPK3/MAPK1 (phosphorylation)
* MAPK3/MAPK1 -> ELK1 (phosphorylation)
* PIK3CA group is linked to PDPK1 and ILK via Phosphatidylinositol-3,4,5-trisphosphate
* ILK -> AKT3/AKT2/AKT1 (phosphorylation)
* AKT3/AKT2/AKT1 -| CASP9; BAD; FOXO3 (phosphorylation)
* PDPK1 -> AKT3/AKT2/AKT1 (phosphorylation)
* KRAS -> BRAF/RAF1/ARAF
* the complex of AXIN1/AXIN2 + GSK3B + APC/APC2 -/- CTNNB1
* CTNNB1 -> TCF7 group (TCF7, TCF7L1, TCF7L2, LEF1)
* TCF7 group => MYC; CCND1
* TP53 -/- CDKN1A; GADD45B/GADD45A/GADD45G; BAX; BAK1; DDB2; POLK

Genes
* MAPK3 (101340589): mitogen-activated protein kinase 1/3 [K04371; EC 2.7.11.24]
* MAP2K2 (101341078): mitogen-activated protein kinase kinase 2 [K04369; EC 2.7.12.2]
* APC (101341158): adenomatosis polyposis coli protein [K02085]
* BAK1 (101341201): bcl-2 homologous antagonist\/killer [K14021]
* TCF7L1 (101341696): transcription factor 7-like 1 [K04490]
* CDKN1A (101342008): cyclin-dependent kinase inhibitor 1A [K06625]
* HRAS (101342804): GTPase HRas isoform X2 [K02833]
* MAP2K1 (101343332): mitogen-activated protein kinase kinase 1 [K04368; EC 2.7.12.2]
* CTNNA3 (101343640): catenin alpha [K05691]
* PIK3R2 (101343804): phosphatidylinositol 3-kinase regulatory subunit beta [K02649]
* NRAS (101344230): GTPase NRas isoform X1 [K07828]
* LEF1 (101345125): lymphoid enhancer-binding factor 1 isoform X2 [K04492]
* TCF7L2 (101345532): transcription factor 7-like 2 isoform X1 [K04491]
* ILK (101346618): integrin-linked kinase [K06272; EC 2.7.11.1]
* APC2 (101346660): adenomatosis polyposis coli protein [K02085]
* PIK3CA (101346849): phosphatidylinositol 4,5-bisphosphate 3-kinase catalytic subunit alpha isoform isoform X1 [K00922; EC 2.7.1.153]
* AXIN1 (101346985): axin 1 [K02157]
* MLH1 (101347000): DNA mismatch repair protein MLH1 [K08734]
* SOS2 (101347392): son of sevenless [K03099]
* AXIN2 (101347495): axin 2 [K04385]
* KRAS (101347525): GTPase KRas isoform X3 [K07827]
* PIK3R1 (101347746): phosphatidylinositol 3-kinase regulatory subunit alpha isoform X1 [K02649]
* GADD45B (101348099): growth arrest and DNA-damage-inducible protein [K04402]
* GSK3B (101349186): glycogen synthase kinase 3 beta [K03083; EC 2.7.11.26]
* MYC (101349786): myc proto-oncogene protein [K04377]
* DDB2 (101349998): DNA damage-binding protein 2 [K10140]
* CDH1 (101350182): cadherin 1, type 1, E-cadherin [K05689]
* AKT3 (101350197): RAC serine/threonine-protein kinase [K04456; EC 2.7.11.1]
* TCF7 (101350837): LOW QUALITY PROTEIN: transcription factor 7 [K02620]
* PIK3R3 (101351035): phosphatidylinositol 3-kinase regulatory subunit gamma [K02649]
* ARAF (101351589): A-Raf proto-oncogene serine/threonine-protein kinase [K08845; EC 2.7.11.1]
* TP53 (101351852): cellular tumor antigen p53 [K04451]
* CTNNB1 (101351897): catenin beta 1 [K02105]
* ELK1 (101352015): ETS domain-containing protein Elk-1 [K04375]
* BAD (101352047): Bcl-2-antagonist of cell death [K02158]
* GADD45A (101353013): growth arrest and DNA-damage-inducible protein [K04402]
* PDPK1 (101353040): 3-phosphoinositide-dependent protein kinase 1 [K06276; EC 2.7.11.1]
* BRAF (101353421): B-Raf proto-oncogene serine/threonine-protein kinase [K04365; EC 2.7.11.1]
* FOXO3 (101354741): forkhead box protein O3 [K09408]
* ERBB2 (101354844): receptor tyrosine-protein kinase erbB-2 [K05083; EC 2.7.10.1]
* CASP9 (101355103): caspase 9 [K04399; EC 3.4.22.62]
* PTEN (101355243): phosphatidylinositol-3,4,5-trisphosphate 3-phosphatase and dual-specificity protein phosphatase PTEN [K01110; EC 3.1.3.16, 3.1.3.48, 3.1.3.67]
* EGF (101355971): epidermal growth factor [K04357]
* AKT2 (101356099): RAC serine/threonine-protein kinase [K04456; EC 2.7.11.1]
* BAX (101356564): apoptosis regulator BAX [K02159]
* EGFR (101356822): epidermal growth factor receptor [K04361; EC 2.7.10.1]
* RAF1 (101357840): RAF proto-oncogene serine/threonine-protein kinase [K04366; EC 2.7.11.1]
* MAPK1 (101358526): mitogen-activated protein kinase 1/3 [K04371; EC 2.7.11.24]
* PIK3CB (101358678): phosphatidylinositol 4,5-bisphosphate 3-kinase catalytic subunit beta isoform isoform X1 [K00922; EC 2.7.1.153]
* GRB2 (101359012): growth factor receptor-bound protein 2 [K04364]
* SOS1 (101359592): son of sevenless [K03099]
* POLK (101359617): DNA polymerase kappa [K03511; EC 2.7.7.7]
* PIK3CD (101359658): phosphatidylinositol 4,5-bisphosphate 3-kinase catalytic subunit delta isoform isoform X2 [K00922; EC 2.7.1.153]
* CCND1 (101359745): G1/S-specific cyclin-D1 [K04503]
* AKT1 (101360493): RAC serine/threonine-protein kinase [K04456; EC 2.7.11.1]
* CTNNA2 (101360973): catenin alpha [K05691]
* GADD45G (101361119): growth arrest and DNA-damage-inducible protein [K04402]
* CTNNA1 (101361370): catenin alpha [K05691]

Compounds on the reference map, across all species
Phosphatidylinositol-3,4,5-trisphosphate

Name of this pathway: Endometrial cancer - Trichechus manatus latirostris (Florida manatee)
KEGG pathway tmu05213
Class: Human Diseases > Cancer: specific types

Endometrial cancer (EC) is the most common gynaecological malignancy and the fourth most common malignancy in women in the developed world after breast, colorectal and lung cancer. Two types of endometrial carcinoma are distinguished with respect to biology and clinical course. Type-I carcinoma is related to hyperestrogenism by association with endometrial hyperplasia, frequent expression of estrogen and progesterone receptors and younger age, whereas type-II carcinoma is unrelated to estrogen, associated with atrophic endometrium, frequent lack of estrogen and progesterone receptors and older age. The morphologic differences in these cancers are mirrored in their molecular genetic profile with type I showing defects in DNA-mismatch repair and mutations in PTEN, K-ras, and beta-catenin, and type II showing aneuploidy, p53 mutations, and her2/neu amplification.

Diseases
* Endometrial cancer (H00026)

Related pathways
* MAPK signaling pathway; ErbB signaling pathway; Cytokine-cytokine receptor interaction; Cell cycle; p53 signaling pathway; PI3K-Akt signaling pathway; Wnt signaling pathway; Adherens junction
